Organism: Manihot esculenta. PlantSEED functional roles with their genes and reactions; genes were assigned by protein similarity to curated Arabidopsis enzymes.

Inorganic pyrophosphatase (EC 3.6.1.1)
  genes: cassava4.1_021019m, cassava4.1_023525m, cassava4.1_015707m, cassava4.1_016050m, cassava4.1_016056m, cassava4.1_012745m
  H2O + PPi => 2 Phosphate + H+
Pyrophosphate-energized proton pump (EC 3.6.1.1)
  genes: cassava4.1_001902m, cassava4.1_001894m, cassava4.1_002128m, cassava4.1_002124m, cassava4.1_002160m, cassava4.1_002230m, cassava4.1_025325m
  H2O + PPi => 2 Phosphate + H+
UTP--glucose-1-phosphate uridylyltransferase (EC 2.7.7.9)
  genes: cassava4.1_006973m, cassava4.1_006979m
  UTP + H+ + Glucose-1-phosphate <=> PPi + UDP-glucose
UDP-glucose 4-epimerase (EC 5.1.3.2)
  genes: cassava4.1_010908m, cassava4.1_013197m, cassava4.1_033375m
  UDP-glucose <=> UDP-galactose
Phosphoglucomutase (EC 5.4.2.2)
  genes: cassava4.1_004332m, cassava4.1_004336m, cassava4.1_003471m, cassava4.1_003452m
  Glucose-1-phosphate <=> alpha-D-Glucose 6-phosphate
Sucrose synthase (EC 2.4.1.13)
  genes: cassava4.1_001867m, cassava4.1_001871m, cassava4.1_001283m, cassava4.1_026466m, cassava4.1_027790m, cassava4.1_001874m, cassava4.1_001840m
  UDP-glucose + beta-D-Fructose <=> UDP + H+ + Sucrose

PlantSEED subsystem: UDP-glucose and UDP-galactose biosynthesis.
Class: Carbohydrates